Membrane Lipid Metabolism in Kamptonema formosum PCC 6407
Subsystem of EMBL GEMs Kamptonema formosum PCC 6407, a genome-scale metabolic model of Kamptonema formosum PCC 6407. It holds 41 reactions and 13 genes.
The model file names no subsystems; reactions are grouped by the subsystem or pathway that their identifiers have in BiGG, VMH, KEGG or MetaCyc, so a group may be only a fragment of its pathway.

- 2 Acetyl-CoA <-> Acetoacetyl-CoA + CoA in the cytosol. Acetyl-CoA C-acetyltransferase (EC 2.3.1.9), no gene assigned.
- Acetoacetyl-CoA + H+ + NADH <-> (S)-3-Hydroxybutanoyl-CoA + NAD+ in the cytosol. 3-hydroxyacyl-CoA dehydrogenase (acetoacetyl-CoA) (EC 1.1.1.35), encoded by WP_007358391.1.
- (S)-3-Hydroxybutanoyl-CoA + NAD+ -> Acetoacetyl-CoA + H+ + NADH in the cytosol. 3-hydroxyacyl-CoA dehydrogenase (acetoacetyl-CoA) (EC 1.1.1.35), encoded by WP_007354950.1.
- Acetyl-CoA + Butanoyl-CoA <-> 3-Oxohexanoyl-CoA + CoA in the cytosol. Acetyl-CoA C-acyltransferase (butanoyl-CoA) (r) (EC 2.3.1.9), no gene assigned.
- 3-Oxohexanoyl-CoA + H+ + NADH <-> (S)-3-Hydroxyhexanoyl-CoA + NAD+ in the cytosol. 3-hydroxyacyl-CoA dehydrogenase (3-oxohexanoyl-CoA) (EC 1.1.1.35), encoded by WP_007358391.1.
- (S)-3-Hydroxyhexanoyl-CoA <-> H2O + Trans-Hex-2-enoyl-CoA in the cytosol. 3-hydroxyacyl-CoA dehydratase (3-hydroxyhexanoyl-CoA) (EC 4.2.1.74), no gene assigned.
- FAD + Hexanoyl-CoA (n-C6:0CoA) <-> FADH2 + Trans-Hex-2-enoyl-CoA in the cytosol. Acyl-CoA dehydrogenase (hexanoyl-CoA) (EC 1.3.99.3), encoded by WP_007358389.1.
- (S)-3-Hydroxyhexanoyl-CoA + NAD+ -> 3-Oxohexanoyl-CoA + H+ + NADH in the cytosol. 3-hydroxyacyl-CoA dehydrogenase (3-oxohexanoyl-CoA) (EC 1.1.1.35), encoded by WP_007354950.1.
- Acetyl-CoA + Hexanoyl-CoA (n-C6:0CoA) <-> 3-Oxooctanoyl-CoA + CoA in the cytosol. Acetyl-CoA C-acyltransferase (hexanoyl-CoA) (r) (EC 2.3.1.9), no gene assigned.
- 3-Oxooctanoyl-CoA + H+ + NADH <-> (S)-3-Hydroxyoctanoyl-CoA + NAD+ in the cytosol. 3-hydroxyacyl-CoA dehydrogenase (3-oxooctanoyl-CoA) (EC 1.1.1.35), encoded by WP_007358391.1.
- (S)-3-Hydroxyoctanoyl-CoA <-> H2O + Trans-Oct-2-enoyl-CoA in the cytosol. 3-hydroxyacyl-CoA dehydratase (3-hydroxyoctanoyl-CoA) (EC 4.2.1.74), no gene assigned.
- FAD + Octanoyl-CoA (n-C8:0CoA) <-> FADH2 + Trans-Oct-2-enoyl-CoA in the cytosol. Acyl-CoA dehydrogenase (octanoyl-CoA) (EC 1.3.99.3), encoded by WP_007358389.1.
- (S)-3-Hydroxyoctanoyl-CoA + NAD+ -> 3-Oxooctanoyl-CoA + H+ + NADH in the cytosol. 3-hydroxyacyl-CoA dehydrogenase (3-oxooctanoyl-CoA) (EC 1.1.1.35), encoded by WP_007354950.1.
- Acetyl-CoA + Dodecanoyl-CoA (n-C12:0CoA) <-> 3-Oxotetradecanoyl-CoA + CoA in the cytosol. Acetyl-CoA C-acyltransferase (dodecanoyl-CoA) (r) (EC 2.3.1.9), no gene assigned.
- 3-Oxotetradecanoyl-CoA + H+ + NADH <-> (S)-3-Hydroxytetradecanoyl-CoA + NAD+ in the cytosol. 3-hydroxyacyl-CoA dehydrogenase (3-oxotetradecanoyl-CoA) (EC 1.1.1.35), encoded by WP_007358391.1.
- (S)-3-Hydroxytetradecanoyl-CoA <-> H2O + Trans-Tetradec-2-enoyl-CoA in the cytosol. 3-hydroxyacyl-CoA dehydratase (3-hydroxytetradecanoyl-CoA) (EC 4.2.1.74), no gene assigned.
- FAD + Tetradecanoyl-CoA (n-C14:0CoA) <-> FADH2 + Trans-Tetradec-2-enoyl-CoA in the cytosol. Acyl-CoA dehydrogenase (tetradecanoyl-CoA) (EC 1.3.99.3), encoded by WP_007358389.1.
- Tetradecenoyl-CoA (n-C14:1CoA) <-> Trans-Tetradec-2-enoyl-CoA in the cytosol. 3-cis-2-trans-enoyl-CoA isomerase (EC 5.3.3.8), encoded by WP_007354950.1.
- (S)-3-Hydroxytetradecanoyl-CoA + NAD+ -> 3-Oxotetradecanoyl-CoA + H+ + NADH in the cytosol. 3-hydroxyacyl-CoA dehydrogenase (3-oxotetradecanoyl-CoA) (EC 1.1.1.35), encoded by WP_007354950.1.
- Acetyl-CoA + ATP + Bicarbonate -> ADP + H+ + Malonyl-CoA + Phosphate in the cytosol. Acetyl-CoA carboxylase (EC 6.4.1.2), encoded by WP_007353012.1 and WP_007353760.1 and WP_007356689.1 and WP_007357608.1.
- Acyl carrier protein + Malonyl-CoA <-> CoA + Malonyl-[acyl-carrier protein] in the cytosol. Malonyl-CoA-ACP transacylase (EC 2.3.1.86), encoded by WP_007356970.1.
- Acetyl-ACP + H+ + Malonyl-[acyl-carrier protein] -> Acyl carrier protein + Acetoacetyl-ACP + CO2 in the cytosol. Beta-ketoacyl-ACP synthase (EC 2.3.1.86), encoded by WP_007352858.1 or WP_007356971.1 or WP_007357571.1 or WP_007358111.1.
- Acyl carrier protein + Acetyl-CoA <-> Acetyl-ACP + CoA in the cytosol. Acetyl-CoA ACP transacylase (EC 2.3.1.86), encoded by WP_007352858.1 or WP_007353453.1 or WP_007357571.1 or WP_007358111.1.
- Acetyl-CoA + H+ + Malonyl-[acyl-carrier protein] -> Acetoacetyl-ACP + CO2 + CoA in the cytosol. Beta-ketoacyl-ACP synthase (2) (EC 2.3.1.180), encoded by WP_007352858.1 or WP_007353453.1 or WP_007357571.1 or WP_007358111.1.
- H+ + Malonyl-[acyl-carrier protein] -> Acetyl-ACP + CO2 in the cytosol. Malonyl-ACP decarboxylase (EC 4.1.1.87), encoded by WP_007352858.1 or WP_007357571.1 or WP_007358111.1.
- Butanoyl-CoA + FAD <-> Crotonoyl-CoA + FADH2 in the cytosol. Acyl-CoA dehydrogenase (butanoyl-CoA) (EC 1.3.99.3), encoded by WP_007358389.1.
- Decanoyl-CoA (n-C10:0CoA) + FAD <-> Trans-Dec-2-enoyl-CoA + FADH2 in the cytosol. Acyl-CoA dehydrogenase (decanoyl-CoA) (EC 1.3.99.3), encoded by WP_007358389.1.
- Dodecanoyl-CoA (n-C12:0CoA) + FAD -> Trans-Dodec-2-enoyl-CoA + FADH2 in the cytosol. Acyl-CoA dehydrogenase (dodecanoyl-CoA) (EC 1.3.99.3), encoded by WP_007358389.1.
- (S)-3-Hydroxydodecanoyl-CoA <-> Trans-Dodec-2-enoyl-CoA + H2O in the cytosol. 3-hydroxyacyl-CoA dehydratase (3-hydroxydodecanoyl-CoA) (EC 4.2.1.74), no gene assigned.
- FAD + Palmitoyl-CoA (n-C16:0CoA) <-> FADH2 + Trans-Hexadec-2-enoyl-CoA in the cytosol. Acyl-CoA dehydrogenase (hexadecanoyl-CoA) (EC 1.3.99.3), encoded by WP_007358389.1.
- Hexadecenoyl-CoA (n-C16:1CoA) <-> Trans-Hexadec-2-enoyl-CoA in the cytosol. 3-cis-2-trans-enoyl-CoA isomerase (EC 5.3.3.8), encoded by WP_007354950.1.
- FAD + Stearoyl-CoA (n-C18:0CoA) <-> FADH2 + Trans-Octadec-2-enoyl-CoA in the cytosol. Acyl-CoA dehydrogenase (octadecanoyl-CoA), encoded by WP_007358389.1.
- Octadecenoyl-CoA (n-C18:1CoA) <-> Trans-Octadec-2-enoyl-CoA in the cytosol. 3-cis-2-trans-enoyl-CoA isomerase (EC 5.3.3.8), encoded by WP_007354950.1.
- 3-Oxodecanoyl-CoA + H+ + NADH <-> (S)-3-Hydroxydecanoyl-CoA + NAD+ in the cytosol. 3-hydroxyacyl-CoA dehydrogenase (3-oxodecanoyl-CoA) (EC 1.1.1.35), encoded by WP_007358391.1.
- (S)-3-Hydroxydecanoyl-CoA + NAD+ -> 3-Oxodecanoyl-CoA + H+ + NADH in the cytosol. 3-hydroxyacyl-CoA dehydrogenase (3-oxodecanoyl-CoA) (EC 1.1.1.35), encoded by WP_007354950.1.
- 3-Oxododecanoyl-CoA + H+ + NADH <-> (S)-3-Hydroxydodecanoyl-CoA + NAD+ in the cytosol. 3-hydroxyacyl-CoA dehydrogenase (3-oxododecanoyl-CoA) (EC 1.1.1.35), encoded by WP_007358391.1.
- (S)-3-Hydroxydodecanoyl-CoA + NAD+ -> 3-Oxododecanoyl-CoA + H+ + NADH in the cytosol. 3-hydroxyacyl-CoA dehydrogenase (3-oxododecanoyl-CoA) (EC 1.1.1.35), encoded by WP_007354950.1.
- 3-Oxohexadecanoyl-CoA + H+ + NADH <-> (S)-3-Hydroxyhexadecanoyl-CoA + NAD+ in the cytosol. 3-hydroxyacyl-CoA dehydrogenase (3-oxohexadecanoyl-CoA) (EC 1.1.1.35), encoded by WP_007358391.1.
- (S)-3-Hydroxyhexadecanoyl-CoA + NAD+ -> 3-Oxohexadecanoyl-CoA + H+ + NADH in the cytosol. 3-hydroxyacyl-CoA dehydrogenase (3-oxohexadecanoyl-CoA) (EC 1.1.1.35), encoded by WP_007354950.1.
- 3-Oxooctadecanoyl-CoA + H+ + NADH <-> (S)-3-Hydroxyoctadecanoyl-CoA + NAD+ in the cytosol. 3-hydroxyacyl-CoA dehydrogenase (3-oxooctadecanoyl-CoA), peroxisomal (EC 1.1.1.35), encoded by WP_007358391.1.
- (S)-3-Hydroxyoctadecanoyl-CoA + NAD+ -> 3-Oxooctadecanoyl-CoA + H+ + NADH in the cytosol. 3-hydroxyacyl-CoA dehydrogenase (3-oxooctadecanoyl-CoA) (EC 1.1.1.35), encoded by WP_007354950.1.